# Klebsiella pneumoniae R1761

Carbohydrate-active enzymes of this genome, by CAZy family (locus or protein name [GenBank protein]).
Taxonomy ID: 573
Lineage: cellular organisms; Bacteria; Pseudomonadati; Pseudomonadota; Gammaproteobacteria; Enterobacterales; Enterobacteriaceae; Klebsiella; complex; Klebsiella pneumoniae
Glycoside Hydrolases (GH) in 68 proteins; GlycosylTransferases (GT) in 44 proteins; Polysaccharide Lyases (PL) in 1 proteins; Carbohydrate Esterases (CE) in 5 proteins; Carbohydrate-Binding Modules (CBM) in 13 proteins

GH1 (8): E2J62_04715 [QCO59044.1]; E2J62_05670 [QCO59227.1]; E2J62_17635 [QCO61423.1]; E2J62_04415 [QCO58989.1]; E2J62_05580 [QCO59210.1]; E2J62_07020 [QCO59476.1]; E2J62_08295 (AscB) [QCO59713.1]; E2J62_11735 [QCO60330.1]
GH2 (1): E2J62_13630 [QCO60682.1]
GH3 (2): E2J62_16105 (NagZ) [QCO61143.1]; E2J62_08330 (BglX) [QCO59719.1]
GH4 (7): E2J62_23625 [QCO62506.1]; E2J62_15050 [QCO60943.1]; E2J62_13190 [QCO60601.1]; E2J62_00105 [QCO58191.1]; E2J62_00490 [QCO58259.1]; E2J62_15430 [QCO61016.1]; E2J62_24350 [QCO62638.1]
GH5+CBM35 (1): E2J62_05575 [QCO59209.1]
GH8 (2): E2J62_01185 (BcsZ) [QCO58387.1]; E2J62_01145 [QCO58380.1]
GH13 (4): E2J62_09285 (AmyA) [QCO59890.1]; E2J62_23615 (TreC) [QCO62504.1]; E2J62_00900 [QCO58335.1]; E2J62_12380 [QCO60452.1]
GH18 (1): E2J62_15645 [QCO61057.1]
GH19 (1): E2J62_06955 [QCO59463.1]
GH23 (6): E2J62_22555 (SltY) [QCO62320.1]; E2J62_24665 [QCO62699.1]; E2J62_04080 (MltC) [QCO63042.1]; E2J62_09900 (EmtA) [QCO60001.1]; E2J62_06455 (MltF) [QCO59367.1]; E2J62_14725 [QCO60883.1]
GH23+CBM50+CBM50 (1): E2J62_21320 (MltD) [QCO62093.1]
GH24 (3): E2J62_14835 [QCO60902.1]; E2J62_19770 [QCO61805.1]; E2J62_17340 [QCO61371.1]
GH31 (2): E2J62_00480 (YicI) [QCO58257.1]; E2J62_17605 [QCO61418.1]
GH32 (2): E2J62_19420 [QCO61740.1]; E2J62_04655 [QCO63048.1]
GH33 (1): E2J62_13515 [QCO60661.1]
GH36 (1): E2J62_25935 [QCO62916.1]
GH37 (2): E2J62_01250 (TreF) [QCO58399.1]; E2J62_09910 [QCO60003.1]
GH42 (1): E2J62_20205 [QCO61886.1]
GH43 (1): E2J62_21905 [QCO62196.1]
GH43+CBM91 (2): E2J62_23250 [QCO62442.1]; E2J62_03650 [QCO58848.1]
GH53 (1): E2J62_20210 [QCO61887.1]
GH77 (1): E2J62_01675 (MalQ) [QCO58482.1]
GH78 (1): E2J62_12110 [QCO60403.1]
GH102 (1): E2J62_05070 (MltA) [QCO59112.1]
GH103 (1): E2J62_05755 (MltB) [QCO59244.1]
GH105 (1): E2J62_09450 [QCO59918.1]
GH186 (2): E2J62_16320 (MdoG) [QCO63155.1]; E2J62_11825 [QCO60348.1]
GHnc (6): E2J62_03830 [QCO58880.1]; E2J62_26720 [QCO63297.1]; E2J62_00905 [QCO58336.1]; E2J62_29040 [QCO63708.1]; E2J62_27820 [QCO63465.1]; E2J62_16150 (YceG) [QCO63150.1]
GT2 (13): E2J62_01365 (ArnC) [QCO58421.1]; E2J62_00705 [QCO58300.1]; E2J62_08745 [QCO59795.1]; E2J62_01125 (BcsA) [QCO58376.1]; E2J62_08755 [QCO59797.1]; E2J62_08640 [QCO59776.1]; E2J62_00770 [QCO58312.1]; E2J62_16315 (MdoH) [QCO61180.1]; E2J62_00695 [QCO58298.1]; E2J62_01175 (BcsA) [QCO63017.1]; E2J62_08635 [QCO59775.1]; E2J62_08735 [QCO59794.1]; E2J62_24295 (PgaC) [QCO62627.1]
GT4 (3): E2J62_08740 [QCO63073.1]; E2J62_00715 [QCO58302.1]; E2J62_00710 [QCO58301.1]
GT5 (1): E2J62_01625 (GlgA) [QCO58472.1]
GT9 (5): E2J62_00730 (fragment) [QCO58305.1]; E2J62_00720 (RfaQ) [QCO58303.1]; E2J62_15760 [QCO61079.1]; E2J62_00745 (RfaC) [QCO58307.1]; E2J62_00750 (RfaF) [QCO58308.1]
GT19 (1): E2J62_21475 (LpxB) [QCO62116.1]
GT20 (1): E2J62_09435 (OtsA) [QCO59915.1]
GT26 (1): E2J62_25450 (RffM) [QCO62831.1]
GT28 (1): E2J62_22005 (MurG) [QCO62216.1]
GT30 (1): E2J62_00700 [QCO58299.1]
GT35 (2): E2J62_01630 [QCO58473.1]; E2J62_01670 (MalP) [QCO58481.1]
GT51 (4): E2J62_02625 (MtgA) [QCO58661.1]; E2J62_01770 (MrcA) [QCO58499.1]; E2J62_06620 (PbpC) [QCO59399.1]; E2J62_21635 (MrcB) [QCO62146.1]
GT56 (1): E2J62_25460 [QCO62833.1]
GT73 (1): E2J62_00740 [QCO58306.1]
GT83 (1): E2J62_01380 (ArnT) [QCO58424.1]
GT111+GT8 (1): E2J62_08725 [QCO59792.1]
GT119 (2): E2J62_22010 (FtsW) [QCO62217.1]; E2J62_18560 (MrdB) [QCO61579.1]
GT120 (1): E2J62_25455 (WzyE) [QCO62832.1]
GT121 (1): E2J62_00735 [QCO63011.1]
GT122 (1): E2J62_08695 [QCO59786.1]
GTnc (1): E2J62_08690 [QCO59785.1]
PL22 (1): E2J62_04630 [QCO59028.1]
CE4 (1): E2J62_12635 (PuuE) [QCO60499.1]
CE4+GH153 (1): E2J62_24290 (PgaB) [QCO62626.1]
CE8 (1): E2J62_17950 [QCO61485.1]
CE9 (1): E2J62_18395 (NagA) [QCO61557.1]
CE11 (1): E2J62_21975 (LpxC) [QCO62210.1]
CBM34+GH13 (1): E2J62_20655 (MalZ) [QCO61973.1]
CBM41+CBM48+GH13 (1): E2J62_21650 (PulA) [QCO62148.1]
CBM48+GH13 (2): E2J62_01615 (GlgX) [QCO58470.1]; E2J62_01610 (GlgB) [QCO58469.1]
CBM50 (4): E2J62_12980 (LysM) [QCO60563.1]; E2J62_04485 [QCO59002.1]; E2J62_09540 (MepM) [QCO59936.1]; E2J62_05390 (NlpD) [QCO59173.1]